Cellular respiration > tricarboxylic acid cycle > citrate synthase
Utricularia gibba, MapMan bin assignment (PLAZA 5.0)

Identifier: 2.3.1
Parent bin: Cellular respiration > tricarboxylic acid cycle

Genes assigned to this bin (1):
- unitig_61.g26437
